Gut microbiome atlas model msp_1727: Amino sugar and nucleotide sugar metabolism
Organism: unclassified Alistipes (metagenomic species pangenome msp_1727)
17 reactions.
The model file names no subsystems; reactions are grouped by the subsystem or pathway that their identifiers have in BiGG, VMH, KEGG or MetaCyc, so a group may be only a fragment of its pathway.

1. Hexosaminidase, EC 3.2.1.52
   H2O + Chitobiose -> 2 N-Acetyl-D-glucosamine  (cytosol)

2. CTP:N-acylneuraminate cytidylyltransferase, EC 2.7.7.43
   CTP + Neu5Ac -> PPi + CMP-N-acetylneuraminate  (cytosol)

3. D-Glucosamine 1-phosphate 1,6-phosphomutase, EC 5.4.2.10, 5.4.2.2
   D-Glucosamine1-phosphate <-> D-Glucosamine phosphate  (cytosol)

4. D-Glucosamine-6-phosphate ketol-isomerase(deaminating), EC 3.5.99.6
   H2O + D-Glucosamine phosphate <-> NH3 + D-fructose-6-phosphate  (cytosol)

5. CTP:N-acylneuraminate cytidylyltransferase, EC 2.7.7.43
   CTP + NeuNGc -> PPi + CMP-NeuNGc  (cytosol)

6. UDP-2-acetamido-4-amino-2,4,6-trideoxyglucose:2-oxoglutarate, EC 2.6.1.34
   2-Oxoglutarate + UDP-2-acetamido-4-amino-2,4,6-trideoxyglucose -> L-Glutamate + UDP-2-acetamido-4-dehydro-2,6-dideoxyglucose  (cytosol)

7. Acetyl-CoA:D-glucosamine-1-phosphate N-acetyltransferase, EC 2.3.1.157, 2.3.1.4
   Acetyl-CoA + D-Glucosamine1-phosphate -> CoA + H+ + N-Acetyl-D-glucosamine1-phosphate  (cytosol)

8. UTP:N-acetyl-alpha-D-glucosamine-1-phosphate uridylyltransferase, EC 2.7.7.23
   UTP + N-Acetyl-D-glucosamine1-phosphate <-> PPi + UDP-N-acetylglucosamine  (cytosol)

9. UDP-N-acetyl-D-glucosamine 2-epimerase, EC 5.1.3.14
   UDP-N-acetylglucosamine <-> UDP-N-acetyl-D-mannosamine  (cytosol)

10. rxn01953, EC 3.1.4.-, 5.1.3.14
   H2O + UDP-N-acetyl-D-mannosamine -> UDP + N-Acetyl-D-mannosamine  (cytosol)

11. Phosphoenolpyruvate:UDP-N-acetyl-D-glucosamine, EC 2.5.1.7
   UDP-N-acetylglucosamine + Phosphoenolpyruvate <-> Phosphate + H+ + UDP-N-acetylglucosamine enolpyruvate  (cytosol)

12. UDP-N-acetylmuramate:NADP+ oxidoreductase, EC 1.1.1.158
   NADH + H+ + UDP-N-acetylglucosamine enolpyruvate -> NAD + UDP-MurNAc  (cytosol)

13. UDP-N-acetylmuramate:NADP+ oxidoreductase, EC 1.1.1.158
   NADPH + H+ + UDP-N-acetylglucosamine enolpyruvate -> NADP + UDP-MurNAc  (cytosol)

14. rxn07474, EC 2.6.1.-
   2-Oxoglutarate + UDP-L-Ara4N -> L-Glutamate + UDP-L-Ara4O  (cytosol)

15. rxn07476, EC 2.7.8.-
   Undecaprenylphosphate + UDP-L-Ara4FN <-> UDP + Undecaprenyl phosphate alpha-L-Ara4FN  (cytosol)

16. N-acetylmuramate 6-phosphate hydrolase, EC 4.2.1.126
   H2O + MurNAc 6-phosphate -> D-Lactate + N-Acetyl-D-glucosamine 6-phosphate  (cytosol)

17. N-Acetyl-D-glucosamine 6-phosphate 2-epimerase, EC 5.1.3.9
   N-Acetyl-D-glucosamine 6-phosphate <-> N-Acetylmannosamine 6-phosphate  (cytosol)